EMBL GEMs Erwinia oleae DAPP PG531: Inorganic Ion Transport and Metabolism
Organism: Erwinia oleae DAPP PG531
64 reactions and 58 genes.
The model file names no subsystems; reactions are grouped by the subsystem or pathway that their identifiers have in BiGG, VMH, KEGG or MetaCyc, so a group may be only a fragment of its pathway.

- Calcium [cytosol] + H+ [periplasm] -> H+ [cytosol] + Calcium [periplasm]. Calcium (Ca+2) transport out via proton antiport (periplasm), encoded by WP_034947515.1.
- Calcium [cytosol] + Sodium [periplasm] <-> Sodium [cytosol] + Calcium [periplasm]. Calcium / sodium antiporter (1:1), encoded by WP_034943680.1.
- H+ [cytosol] + 2 Chloride [periplasm] -> 2 Chloride [cytosol] + H+ [periplasm]. Chloride transport out via proton antiport (2:1) (periplasm), encoded by WP_034944584.1 or WP_034949426.1.
- 4 Cu+ + 4 H+ + O2 -> 4 Cu2+ + 2 H2O in the periplasm. Cuprous Oxidase (Cu+1) (EC 1.16.3), encoded by WP_034948438.1.
- Cu2+ [periplasm] -> Cu2+ [cytosol]. Copper transport in via permease (no H+), encoded by WP_034943323.1.
- ATP [cytosol] + Cu2+ [cytosol] + H2O [cytosol] -> ADP [cytosol] + H+ [cytosol] + Phosphate [cytosol] + Cu2+ [periplasm]. Copper (Cu+2) ABC transporter (periplasm) (EC 3.6.3.4), encoded by WP_034945028.1.
- Hydrogen cyanide + Thiosulfate -> H+ + Sulfite + Thiocyanate in the periplasm. Cyanide sulfurtransferase (periplasmic) (EC 2.8.1.1), encoded by WP_034944416.1.
- Reduced FMN + Isethionic acid + O2 -> FMN + Glycolaldehyde + H+ + H2O + Sulfite in the cytosol. FMNH2-dependent monooxygenase (EC 1.14.14.5), encoded by WP_034950535.1.
- Reduced FMN + Methanesulfonate + O2 -> Formaldehyde + FMN + H+ + H2O + Sulfite in the cytosol. FMNH2-dependent monooxygenase (methanesulfonate) (EC 1.14.14.5), encoded by WP_034950535.1.
- Ethanesulfonate + Reduced FMN + O2 -> Acetaldehyde + FMN + H+ + H2O + Sulfite in the cytosol. FMNH2-dependent monooxygenase (ethanesulfonate), encoded by WP_034950535.1.
- Butanesulfonate + Reduced FMN + O2 -> Butanal + FMN + H+ + H2O + Sulfite in the cytosol. FMNH2-dependent monooxygenase (butanesulfonate) (EC 1.14.14.5), encoded by WP_034950535.1.
- Reduced FMN + O2 + Sulfoacetate -> FMN + Glyoxylate + H+ + H2O + Sulfite in the cytosol. FMNH2-dependent monooxygenase (sulfoacetate), encoded by WP_034950535.1.
- ATP [cytosol] + H2O [cytosol] + Fe-enterobactin [periplasm] -> ADP [cytosol] + Fe-enterobactin [cytosol] + H+ [cytosol] + Phosphate [cytosol]. Fe-enterobactin transport via ABC system (periplasm) (EC 3.6.3.34), no gene assigned.
- 2 Fe-enterobactin + Reduced riboflavin -> 2 Enterochelin + 2 Fe2+ + 2 H+ + Riboflavin in the cytosol. Fe-enterobactin reduction (Fe(III)-unloading), no gene assigned.
- Fe2+ [cytosol] + H+ [periplasm] -> H+ [cytosol] + Fe2+ [periplasm]. Iron (Fe+2) transport out via proton antiport (periplasm), encoded by WP_034943204.1.
- ATP [cytosol] + H2O [cytosol] + Fe2+ [periplasm] -> ADP [cytosol] + Fe2+ [cytosol] + H+ [cytosol] + Phosphate [cytosol]. Iron (II) transport via ABC system (periplasm), encoded by WP_034947492.1 or WP_034949193.1.
- Fe2+ [periplasm] + H+ [periplasm] -> Fe2+ [cytosol] + H+ [cytosol]. Iron (II) transport in via proton symport (periplasm), encoded by WP_034916240.1.
- Fe2+ [periplasm] -> Fe2+ [cytosol]. Iron (+2) transport in via permease (no H+), encoded by WP_034943323.1.
- 4 Fe2+ + 4 H+ + O2 -> 4 Fe3+ + 2 H2O in the periplasm. Ferroxidase (EC 1.16.3.1), encoded by WP_034948438.1.
- Enterochelin [periplasm] + H+ [periplasm] -> H+ [cytosol] + Enterochelin [extracellular space]. Enterochelin transport (secretion periplasm), encoded by WP_034943346.1 or WP_034945358.1 or WP_034945840.1.
- ATP [cytosol] + H2O [cytosol] + Ferroxamine [periplasm] -> ADP [cytosol] + Ferroxamine [cytosol] + H+ [cytosol] + Phosphate [cytosol]. Ferroxamine transport via ABC system (periplasm), encoded by WP_034912428.1 and WP_034949676.1 and WP_034949683.1.
- Flavin adenine dinucleotide reduced + 2 Ferroxamine -> Flavin adenine dinucleotide oxidized + 2 Fe2+ + 2 Ferroxamine minus Fe(3) + 2 H+ in the cytosol. Ferroxamine reductase, encoded by WP_034950232.1.
- Ferroxamine minus Fe(3) [cytosol] + H+ [periplasm] -> H+ [cytosol] + Ferroxamine minus Fe(3) [periplasm]. Ferroxamine (minus Fe3) secretion (to periplasm), no gene assigned.
- Ferroxamine minus Fe(3) [periplasm] + H+ [periplasm] -> H+ [cytosol] + Ferroxamine minus Fe(3) [extracellular space]. Ferroxamine (minus Fe3) secretion (to extracellular), no gene assigned.
- 2 Ferroxamine + Reduced FMN -> 2 Fe2+ + 2 Ferroxamine minus Fe(3) + FMN + 2 H+ in the cytosol. Ferroxamine reductase, encoded by WP_034950232.1.
- 2 Ferroxamine + Reduced riboflavin -> 2 Fe2+ + 2 Ferroxamine minus Fe(3) + 2 H+ + Riboflavin in the cytosol. Ferroxamine reductase, encoded by WP_034950232.1.
- ATP [cytosol] + H2O [cytosol] + Hg2+ [cytosol] -> ADP [cytosol] + H+ [cytosol] + Phosphate [cytosol] + Hg2+ [periplasm]. Mercury (Hg+2) ABC transporter (periplasm), encoded by WP_034945028.1.
- Hg2+ [cytosol] + H+ [periplasm] -> H+ [cytosol] + Hg2+ [periplasm]. Mercury (Hg+2) transport out via proton antiport (periplasm), encoded by WP_034943204.1.
- Magnesium [periplasm] -> Magnesium [cytosol]. Magnesium (+2) transport in via diffusion, encoded by WP_034918648.1.
- ATP [cytosol] + H2O [cytosol] + Magnesium [periplasm] -> ADP [cytosol] + H+ [cytosol] + Magnesium [cytosol] + Phosphate [cytosol]. Magnesium (Mg+2) ABC transporter (ubtake, periplasm) (EC 3.6.3.2), encoded by WP_034943838.1.
- ATP [cytosol] + H2O [cytosol] + Molybdate [periplasm] -> ADP [cytosol] + H+ [cytosol] + Molybdate [cytosol] + Phosphate [cytosol]. Molybdate transport via ABC system (periplasm) (EC 3.6.3.29), encoded by (WP_034913492.1 and WP_034943597.1 and WP_034943598.1) or (WP_034943921.1 and WP_034943923.1 and WP_034943925.1) or (WP_034943206.1 and WP_034943921.1 and WP_034943923.1 and WP_034943925.1) or (WP_034943921.1 and WP_034943923.1 and WP_034943925.1 and WP_052118346.1).
- Nitrous oxide [periplasm] <-> Nitrous oxide [cytosol]. Nitrious oxide transport (diffusion), spontaneous (no gene).
- Sodium [cytosol] + 2 H+ [periplasm] -> 2 H+ [cytosol] + Sodium [periplasm]. Sodium proton antiporter (H:NA is 2) (periplasm), encoded by WP_034949310.1.
- Sodium [cytosol] + H+ [periplasm] -> H+ [cytosol] + Sodium [periplasm]. Sodium transport out via proton antiport (cytoplasm to periplasm), encoded by WP_034915240.1 or WP_034947515.1 or WP_034947940.1.
- Ammonium [periplasm] <-> Ammonium [cytosol]. Ammonia reversible transport (periplasm), encoded by WP_034946326.1 (can also be spontaneous).
- Nitric oxide [periplasm] <-> Nitric oxide [cytosol]. NO transport (diffusion), spontaneous (no gene).
- O2 [periplasm] <-> O2 [cytosol]. O2 transport via diffusion (periplasm), spontaneous (no gene).
- H+ [periplasm] + Phosphate [periplasm] <-> H+ [cytosol] + Phosphate [cytosol]. Phosphate reversible transport via symport (periplasm), encoded by WP_034944898.1 or WP_034945089.1.
- ATP [cytosol] + H2O [cytosol] + Phosphate [periplasm] -> ADP [cytosol] + H+ [cytosol] + 2 Phosphate [cytosol]. Phosphate transport via ABC system (uptake, periplasm) (EC 3.6.3.27), encoded by (WP_034916341.1 and WP_034943848.1 and WP_034943851.1 and WP_034947001.1) or (WP_034918179.1 and WP_034918184.1 and WP_034945355.1 and WP_034945358.1).
- ATP [cytosol] + H2O [cytosol] + Salmochelin-S4-Fe-III [periplasm] -> ADP [cytosol] + H+ [cytosol] + Phosphate [cytosol] + Salmochelin-S4-Fe-III [cytosol]. Salmochelin S4 Fe III transport via ABC system periplasm, no gene assigned.
- Flavin adenine dinucleotide reduced + 2 Salmochelin-S4-Fe-III -> Flavin adenine dinucleotide oxidized + 2 Fe2+ + 2 H+ + 2 Salmochelin-S4 in the cytosol. Salmochelin S4 Fe III reduction Fe III unloading, no gene assigned.
- H+ [periplasm] + Salmochelin-S4 [periplasm] -> H+ [cytosol] + Salmochelin-S4 [extracellular space]. Salmochelin S4 transport secretion periplasm, no gene assigned.
- ATP [cytosol] + H2O [cytosol] + Sulfate [periplasm] -> ADP [cytosol] + H+ [cytosol] + Phosphate [cytosol] + Sulfate [cytosol]. Sulfate transport via ABC system (periplasm) (EC 3.6.3.25), encoded by (WP_034913492.1 and WP_034943597.1 and WP_034943598.1) or (WP_034943921.1 and WP_034943923.1 and WP_034943925.1) or (WP_034943206.1 and WP_034943921.1 and WP_034943923.1 and WP_034943925.1) or (WP_034943921.1 and WP_034943923.1 and WP_034943925.1 and WP_052118346.1).
- ATP [cytosol] + H2O [cytosol] + Thiosulfate [periplasm] -> ADP [cytosol] + H+ [cytosol] + Phosphate [cytosol] + Thiosulfate [cytosol]. Thiosulfate transport via ABC system (periplasm) (EC 3.6.3.25), encoded by (WP_034943921.1 and WP_034943923.1 and WP_034943925.1) or (WP_034943206.1 and WP_034943921.1 and WP_034943923.1 and WP_034943925.1) or (WP_034943921.1 and WP_034943923.1 and WP_034943925.1 and WP_052118346.1).
- ATP [cytosol] + Cadmium [cytosol] + H2O [cytosol] -> ADP [cytosol] + H+ [cytosol] + Phosphate [cytosol] + Cadmium [periplasm]. Cadmium (Cd+2) ABC transporter (periplasm) (EC 3.6.3.46), encoded by WP_034945028.1.
- Cadmium [periplasm] -> Cadmium [cytosol]. Cadmium (+2) transport in via permease (no H+), encoded by WP_034943323.1.
- Cadmium [cytosol] + H+ [periplasm] -> H+ [cytosol] + Cadmium [periplasm]. Cadmium (Cd+2) transport out via proton antiport (periplasm), encoded by WP_034943204.1 or WP_034943580.1.
- ATP [cytosol] + Co2+ [cytosol] + H2O [cytosol] -> ADP [cytosol] + H+ [cytosol] + Phosphate [cytosol] + Co2+ [periplasm]. Cobalt (Co+2) ABC transporter (periplasm), encoded by WP_034945028.1.
- Co2+ [periplasm] -> Co2+ [cytosol]. Cobalt transport in via permease (no H+), encoded by WP_034918648.1 or WP_034943323.1.
- Co2+ [cytosol] + H+ [periplasm] -> H+ [cytosol] + Co2+ [periplasm]. Cobalt (Co+2) transport out via proton antiport (periplasm), encoded by WP_034943204.1 or WP_034943580.1.
- ATP [cytosol] + H2O [cytosol] + Potassium [periplasm] -> ADP [cytosol] + H+ [cytosol] + Potassium [cytosol] + Phosphate [cytosol]. Potassium ABC transporter (periplasm) (EC 3.6.3.12), encoded by (WP_034916458.1 and WP_034949509.1 and WP_034949510.1) or (WP_034916458.1 and WP_034949507.1 and WP_034949509.1 and WP_034949510.1).
- Potassium [cytosol] + H+ [periplasm] -> H+ [cytosol] + Potassium [periplasm]. Potassium transport out via proton antiport (periplasm), encoded by WP_034946278.1 or WP_034947515.1 or WP_034947940.1 or WP_034949411.1.
- H+ [periplasm] + Potassium [periplasm] -> H+ [cytosol] + Potassium [cytosol]. Potassium transport in via proton symport (periplasm), encoded by WP_034917438.1 or WP_034918248.1 or (WP_034917438.1 and WP_034918718.1) or (WP_034917438.1 and WP_034946580.1) or (WP_034917438.1 and WP_034918718.1 and WP_034946580.1).
- Mn2+ [cytosol] + H+ [periplasm] -> H+ [cytosol] + Mn2+ [periplasm]. Manganese (Mn+2) transport out via proton antiport (periplasm), encoded by WP_034943204.1 or WP_034943580.1.
- Mn2+ [periplasm] -> Mn2+ [cytosol]. Manganese transport in via permease (no H+), encoded by WP_034943323.1.
- ATP [cytosol] + H2O [cytosol] + Nickel [cytosol] -> ADP [cytosol] + H+ [cytosol] + Phosphate [cytosol] + Nickel [periplasm]. Nickle (Ni+2) ABC transporter (periplasm) (EC 3.6.3.24), encoded by WP_034945028.1.
- Nickel [periplasm] -> Nickel [cytosol]. Nickel (+2) transport in via permease (no H+), encoded by WP_034918648.1.
- Nickel [cytosol] + H+ [periplasm] -> H+ [cytosol] + Nickel [periplasm]. Nickle (Ni+2) transport out via proton antiport (periplasm), encoded by WP_034943204.1 or WP_034943580.1.
- H+ [periplasm] + Nitrite [periplasm] <-> H+ [cytosol] + Nitrite [cytosol]. Nitrite transport in via proton symport, reversible (periplasm), encoded by WP_034947914.1.
- Nitrite [cytosol] + Nitrate [periplasm] -> Nitrate [cytosol] + Nitrite [periplasm]. Nitrate transport in via nitrite antiport (periplasm), encoded by WP_034947914.1.
- ATP [cytosol] + H2O [cytosol] + Zinc [cytosol] -> ADP [cytosol] + H+ [cytosol] + Phosphate [cytosol] + Zinc [periplasm]. Zinc (Zn+2) ABC transporter, efflux (periplasm) (EC 3.6.3.5), encoded by WP_034945028.1.
- Zinc [periplasm] -> Zinc [cytosol]. Zinc transport in via permease (no H+), encoded by WP_034943323.1.
- Zinc [cytosol] + H+ [periplasm] -> H+ [cytosol] + Zinc [periplasm]. Zinc (Zn+2) transport out via proton antiport (periplasm), encoded by WP_034943204.1 or WP_034943580.1.
- ATP [cytosol] + H2O [cytosol] + Zinc [periplasm] -> ADP [cytosol] + H+ [cytosol] + Phosphate [cytosol] + Zinc [cytosol]. Zinc (Zn+2) transport via ABC system (periplasm) (EC 3.6.3.5), encoded by WP_034915408.1 and WP_034949273.1 and WP_034949274.1.

Genes: WP_034947515.1, WP_034943680.1, WP_034945028.1, WP_034943204.1, WP_034943580.1, WP_034943323.1, WP_034944584.1, WP_034949426.1, WP_034918648.1, WP_034948438.1, WP_034944416.1, WP_034950535.1, WP_034947492.1, WP_034949193.1, WP_034916240.1, WP_034943346.1, WP_034945358.1, WP_034945840.1, WP_034912428.1, WP_034949676.1, WP_034949683.1, WP_034950232.1, WP_034916458.1, WP_034949509.1, WP_034949510.1, WP_034949507.1, WP_034917438.1, WP_034918248.1, WP_034918718.1, WP_034946580.1, WP_034946278.1, WP_034947940.1, WP_034949411.1, WP_034943838.1, WP_034913492.1, WP_034943597.1, WP_034943598.1, WP_034943921.1, WP_034943923.1, WP_034943925.1, WP_034943206.1, WP_052118346.1, WP_034949310.1, WP_034915240.1, WP_034946326.1, WP_034947914.1, WP_034944898.1, WP_034945089.1, WP_034916341.1, WP_034943848.1, WP_034943851.1, WP_034947001.1, WP_034918179.1, WP_034918184.1, WP_034945355.1, WP_034915408.1, WP_034949273.1, WP_034949274.1